Pyrimidine synthesis in Providencia rustigianii DSM 4541
Subsystem of AGORA2 Providencia rustigianii DSM 4541, a genome-scale metabolic model of Providencia rustigianii DSM 4541, version 2.01. It holds 25 reactions and 36 genes.
Reactions are grouped by the subsystem they have in other AGORA2 strains.

- 2 ATP + L-glutamine + H2O + Bicarbonate → 2 ADP + Carbamoyl phosphate + L-glutamate + 2 H+ + phosphate in the cytoplasm. Carbamoyl-Phosphate Synthase (Glutamine-Hydrolysing) (EC 6.3.5.5), encoded by 500637.6.peg.386 and 500637.6.peg.387 and 500637.6.peg.6703 and 500637.6.peg.6704. Rhea 18636; KEGG R00575; MetaNetX MNXR96485.
- L-aspartate + Carbamoyl phosphate → N-Carbamoyl-L-aspartate + H+ + phosphate in the cytoplasm. aspartate carbamoyltransferase (EC 2.1.3.2), encoded by 500637.6.peg.4759 or 500637.6.peg.673. Rhea 20016; KEGG R01397; MetaNetX MNXR96080.
- (S)-dihydroorotate + H2O ⇌ N-Carbamoyl-L-aspartate + H+ in the cytoplasm. Dihydroorotase (EC 3.5.2.3), encoded by 500637.6.peg.3505 or 500637.6.peg.4255. Rhea 24299; KEGG R01993; MetaNetX MNXR97428.
- ATP + L-glutamine + H2O + UTP → ADP + CTP + L-glutamate + 2 H+ + phosphate in the cytoplasm. CTP Synthase (Glutamine) (EC 6.3.4.2), encoded by 500637.6.peg.2005 or 500637.6.peg.6361. Rhea 26429; KEGG R00573; MetaNetX MNXR96945.
- (S)-dihydroorotate + Ubiquinone-8 → Orotate + Ubiquinol-8 in the cytoplasm. dihydoorotic acid dehydrogenase (quinone8) (EC 1.3.5.2), encoded by 500637.6.peg.3454 or 500637.6.peg.4306. MetaNetX MNXR68704.
- Orotate + 5-Phospho-alpha-D-ribose 1-diphosphate → Orotidine 5-phosphate + Diphosphate in the cytoplasm. Orotidine-5-phosphate pyrophosphate phosphoribosyltransferase (EC 2.4.2.10), encoded by 500637.6.peg.55 or 500637.6.peg.7027. MetaNetX MNXR69599.
- H+ + Orotidine 5-phosphate → CO2 + UMP in the cytoplasm. Orotidine-5-Phosphate Decarboxylase (EC 4.1.1.23), encoded by 500637.6.peg.3238 or 500637.6.peg.3709. Rhea 11599; KEGG R00965; MetaNetX MNXR102190.
- (S)-dihydroorotate + Menaquinone 8 → Menaquinol 8 + Orotate in the cytoplasm. dihydroorotic acid (menaquinone-8) (EC 1.3.5.2), encoded by 500637.6.peg.3454 or 500637.6.peg.4306. MetaNetX MNXR26702.
- (S)-dihydroorotate + Fumarate → Orotate + Succinate in the cytoplasm. Fumarate dependent DHORD (EC 1.3.98.1), encoded by 500637.6.peg.3454 or 500637.6.peg.4306.
- (S)-dihydroorotate + O2 → Hydrogen peroxide + Orotate in the cytoplasm. (S)-Dihydroorotateoxygen oxidoreductase (EC 1.3.3.1), encoded by 500637.6.peg.3454 or 500637.6.peg.4306. MetaNetX MNXR1569.
- ATP + Uridine → ADP + H+ + UMP in the cytoplasm. Uridine Kinase (ATP:Uridine) (EC 2.7.1.213, 2.7.1.48), encoded by 500637.6.peg.3097 or 500637.6.peg.4462. KEGG R00964; MetaNetX MNXR105162.
- Cytidine + dCTP → CMP + dCDP + H+ in the cytoplasm. cytidine kinase (dCTP:Cytidine) (EC 2.7.1.48), encoded by 500637.6.peg.3097 or 500637.6.peg.4462. MetaNetX MNXR73903.
- Cytidine + dUTP → CMP + dUDP + H+ in the cytoplasm. cytidine kinase (dUTP:Cytidine) (EC 2.7.1.48), encoded by 500637.6.peg.3097 or 500637.6.peg.4462. MetaNetX MNXR73904.
- Cytidine + dATP → CMP + dADP + H+ in the cytoplasm. cytidine kinase (dATP:Cytidine) (EC 2.7.1.48), encoded by 500637.6.peg.3097 or 500637.6.peg.4462. MetaNetX MNXR59265.
- Cytidine + dGTP → CMP + dGDP + H+ in the cytoplasm. cytidine kinase (dGTP:Cytidine) (EC 2.7.1.48), encoded by 500637.6.peg.3097 or 500637.6.peg.4462. MetaNetX MNXR73843.
- Cytidine + dTTP → CMP + dTDP + H+ in the cytoplasm. cytidine kinase (dTTP:Cytidine) (EC 2.7.1.48), encoded by 500637.6.peg.3097 or 500637.6.peg.4462. MetaNetX MNXR73844.
- GTP + Uridine → GDP + H+ + UMP in the cytoplasm. uridine kinase (GTP:Uridine) (EC 2.7.1.48), encoded by 500637.6.peg.3097 or 500637.6.peg.4462. KEGG R00968; MetaNetX MNXR105163.
- ITP(3-) + Uridine → H+ + IDP(3-) + UMP in the cytoplasm. uridine kinase (ITP:Uridine) (EC 2.7.1.48), encoded by 500637.6.peg.3097 or 500637.6.peg.4462. KEGG R00970; MetaNetX MNXR105164.
- Uridine + UTP → H+ + UDP + UMP in the cytoplasm. uridine kinase (UTP:Uridine) (EC 2.7.1.48), encoded by 500637.6.peg.3097 or 500637.6.peg.4462. MetaNetX MNXR73712.
- dCTP + Uridine → dCDP + H+ + UMP in the cytoplasm. uridine kinase (dCTP:Uridine) (EC 2.7.1.48), encoded by 500637.6.peg.3097 or 500637.6.peg.4462. MetaNetX MNXR73895.
- dUTP + Uridine → dUDP + H+ + UMP in the cytoplasm. uridine kinase (dUTP:Uridine) (EC 2.7.1.48), encoded by 500637.6.peg.3097 or 500637.6.peg.4462. MetaNetX MNXR73896.
- dATP + Uridine → dADP + H+ + UMP in the cytoplasm. uridine kinase (dATP:Uridine) (EC 2.7.1.48), encoded by 500637.6.peg.3097 or 500637.6.peg.4462. MetaNetX MNXR59266.
- dGTP + Uridine → dGDP + H+ + UMP in the cytoplasm. uridine kinase (dGTP:Uridine) (EC 2.7.1.48), encoded by 500637.6.peg.3097 or 500637.6.peg.4462. MetaNetX MNXR73814.
- dTTP + Uridine → dTDP + H+ + UMP in the cytoplasm. uridine kinase (dTTP:Uridine) (EC 2.7.1.48), encoded by 500637.6.peg.3097 or 500637.6.peg.4462. MetaNetX MNXR73845.
- alpha-D-Ribose 5-phosphate + uracil ⇌ H2O + Pseudouridine 5-phosphate in the cytoplasm. yUMP synthetase (EC 4.2.1.70), encoded by 500637.6.peg.1026 or 500637.6.peg.1177 or (500637.6.peg.1668 and 500637.6.peg.4787) or (500637.6.peg.1668 and 500637.6.peg.645) or (500637.6.peg.1783 and 500637.6.peg.5738) or (500637.6.peg.1810 and 500637.6.peg.5765) or 500637.6.peg.1852 or 500637.6.peg.3255 or 500637.6.peg.326 or 500637.6.peg.3692 or (500637.6.peg.4787 and 500637.6.peg.5866) or 500637.6.peg.5182 or 500637.6.peg.5326 or 500637.6.peg.5696 or (500637.6.peg.5866 and 500637.6.peg.645) or 500637.6.peg.6466. MetaNetX MNXR70083.